Protein translocation > chloroplast > inner envelope TIC translocation system > TIC-20 complex > component Tic100
Actinidia chinensis, MapMan bin assignment (PLAZA 5.0)

Identifier: 23.1.3.1.3
Parent bin: Protein translocation > chloroplast > inner envelope TIC translocation system > TIC-20 complex

Genes assigned to this bin (2):
- Actinidia37100
- Actinidia35447
